Pentose phosphate pathway in Sporomusa termitida

Class: Carbohydrate degradation. Proteins placed by automatic annotation (unreviewed entries).

Sub-pathway: D-glyceraldehyde 3-phosphate and beta-D-fructose 6-phosphate from D-ribose 5-phosphate and D-xylulose 5-phosphate (non-oxidative stage)
Step 2 of 3: transaldolase (EC 2.2.1.2). Genes: tal (SPTER_48130, A0A517E147)
  D-sedoheptulose 7-phosphate + D-glyceraldehyde 3-phosphate = D-erythrose 4-phosphate + beta-D-fructose 6-phosphate [RHEA:17053]
